A KEGG organism pathway
Organism: Saxibacter everestensis (Prokaryotes > Bacteria > Actinomycetota > Saxibacter)
Projected from a reference pathway through KEGG orthologs, so not all of it need apply to this organism.

Reactions
- Daidzin => Daidzein. Daidzin + H2O <=> Daidzein + beta-D-Glucose (R13051, EC 3.2.1.21). Catalysed by beta-glucosidase: LWF01_01375, LWF01_05600, LWF01_17635; beta-glucosidase: LWF01_01130.
- Genistin => Genistein. Genistin + H2O <=> Genistein + beta-D-Glucose (R13052, EC 3.2.1.21). Catalysed by beta-glucosidase: LWF01_01375, LWF01_05600, LWF01_17635; beta-glucosidase: LWF01_01130.
- Isoquercitrin => Quercetin. Isoquercitrin + H2O <=> Quercetin + beta-D-Glucose (R13065, EC 3.2.1.21). Catalysed by beta-glucosidase: LWF01_01375, LWF01_05600, LWF01_17635; beta-glucosidase: LWF01_01130.
- Naringenin 7-O-beta-D-glucoside => Naringenin. Naringenin 7-O-beta-D-glucoside + H2O <=> Naringenin + beta-D-Glucose (R13081, EC 3.2.1.21). Catalysed by beta-glucosidase: LWF01_01375, LWF01_05600, LWF01_17635; beta-glucosidase: LWF01_01130.

Name of this pathway: Degradation of flavonoids - Saxibacter everestensis
KEGG pathway sevr00946
Class: Metabolism > Biosynthesis of other secondary metabolites
